Cardiolipin biosynthesis

Organism: Avena sativa
Source: Plant Reactome R-ASA-1119260; GO: cardiolipin biosynthetic process (GO:0032049)

Inferred computationally, by protein orthology, from the curated rice pathway; names of forms and residue numbers follow that pathway's proteins.

Part of: Fatty acid and lipid metabolism

Steps in order:

Step 1: CDP-DAG synthesis
Inputs: CTP [cytosol] + PA [cytosol]
Outputs: CDP-DAG [endoplasmic reticulum membrane] + PPi [cytosol]
Enzyme or catalyst: Homologues of phosphatidate cytidylyltransferase [endoplasmic reticulum membrane], phosphatidate cytidylyltransferase activity (EC 2.7.7.41)
Where:
  PA = phosphatidate(2-)
  CDP-DAG = CDP-diacylglycerol(2-)
  Homologues of phosphatidate cytidylyltransferase = any of AVESA.00001b.r3.1Dg0002381, AVESA.00001b.r3.3Cg0002349, AVESA.00001b.r3.3Dg0001656, AVESA.00001b.r3.3Ag0002101, AVESA.00001b.r3.Ung0000010, AVESA.00001b.r3.3Dg0002737
Follows, from another pathway: Synthesis of phosphatidic acid (in Phospholipid biosynthesis I)
Followed by: step 2
Leads on, in another pathway, to: Synthesis of phosphatidylserine (in Phospholipid biosynthesis I)

Step 2: CDP-diacylglycerol+glycerol-3-phosphate-->phosphatidylglycerol phosphate+CMP
Inputs: CDP-DAG [mitochondrial inner membrane] + G3P [mitochondrial matrix]
Outputs: CMP [mitochondrial matrix] + Phosphatidylglycerol phosphate [mitochondrial inner membrane]
Enzyme or catalyst: Homologues of CDP-diacylglycerol-glycerol-3-phosphate 3-phosphatidyltransferase [mitochondrial inner membrane], CDP-diacylglycerol-glycerol-3-phosphate 3-phosphatidyltransferase activity (EC 2.7.8.5)
Where:
  G3P = sn-glycerol 3-phosphate(2-)
  CMP = cytidine 5'-monophosphate(2-)
  Homologues of CDP-diacylglycerol-glycerol-3-phosphate 3-phosphatidyltransferase = any of AVESA.00001b.r3.4Ag0002886, AVESA.00001b.r3.3Dg0002011
Followed by: step 3

Step 3: phosphatidylglycerol-phosphate+H2O-->phosphatidyl-glycerol+phosphate
Inputs: H2O [mitochondrial matrix] + Phosphatidylglycerol phosphate [mitochondrial inner membrane]
Outputs: Pi [mitochondrial matrix] + L-1-phosphatidyl-glycerol [mitochondrial inner membrane]
Enzyme or catalyst: Homologues of Phosphatidylglycerophosphatase [mitochondrial matrix], phosphatidylglycerophosphatase activity (EC 3.1.3.27)
Where:
  L-1-phosphatidyl-glycerol = an L-1-phosphatidyl-glycerol
  Homologues of Phosphatidylglycerophosphatase = any of Phosphatidylglycerophosphatase (AVESA.00001b.r3.3Dg0001999), Phosphatidylglycerophosphatase (AVESA.00001b.r3.4Ag0002873), Phosphatidylglycerophosphatase (AVESA.00001b.r3.3Cg0002725)
Followed by: step 4

Step 4: phosphatidyl-glycerol+CDP-diacylglycerol-->Cardiolipin+CMP
Inputs: L-1-phosphatidyl-glycerol [mitochondrial inner membrane] + CDP-DAG [mitochondrial inner membrane]
Outputs: cardiolipin [mitochondrial inner membrane] + CMP [mitochondrial matrix]
Enzyme or catalyst: Homologues of cardiolipin synthase [mitochondrial inner membrane], cardiolipin synthase activity (EC 2.7.8)
Where:
  Homologues of cardiolipin synthase = any of AVESA.00001b.r3.4Cg0003320, AVESA.00001b.r3.5Dg0000063, AVESA.00001b.r3.5Ag0000460

Genes (14): AVESA.00001b.r3.1Dg0002381, AVESA.00001b.r3.3Ag0002101, AVESA.00001b.r3.3Cg0002349, AVESA.00001b.r3.3Cg0002725, AVESA.00001b.r3.3Dg0001656, AVESA.00001b.r3.3Dg0001999, AVESA.00001b.r3.3Dg0002011, AVESA.00001b.r3.3Dg0002737, AVESA.00001b.r3.4Ag0002873, AVESA.00001b.r3.4Ag0002886, AVESA.00001b.r3.4Cg0003320, AVESA.00001b.r3.5Ag0000460, AVESA.00001b.r3.5Dg0000063, AVESA.00001b.r3.Ung0000010